Purine metabolism in Encephalitozoon intestinalis (strain ATCC 50506)
Subsystem of Path2Models BMID000000142377, a genome-scale metabolic model of Encephalitozoon intestinalis (strain ATCC 50506). It holds 26 reactions and 37 genes.
The model assigns no subsystems; reactions are grouped by the KEGG pathway of their KEGG reaction, so a group may be only a fragment of its pathway. Arrows are two-way because the pipeline did not curate directions.

reaction | equation | compartment | EC | gene rule | PMID
ATP:pyruvate 2-O-phosphotransferase | pyruvate + ATP ⇌ H(+) + ADP + phosphoenolpyruvate | intracellular | 2.7.1.40 | Eint_090600 or Eint_061500 | -
GTP:pyruvate 2-O-phosphotransferase | H(+) + pyruvate + GTP ⇌ H(+) + GDP(2-) + phosphoenolpyruvate | intracellular | 2.7.1.40 | Eint_090600 or Eint_061500 | -
2'-Deoxyguanosine 5'-diphosphate:oxidized-thioredoxin 2'-oxidoreductase | thioredoxin + GDP(2-) ⇌ thioredoxin disulfide + H2O + dGDP | intracellular | 1.17.4.1 | Eint_060640 or Eint_100860 | -
ATP:dGMP phosphotransferase | dGDP + ADP ⇌ ATP + dGMP(2-) | intracellular | 2.7.4.12, 2.7.4.8 | Eint_011150 | -
2'-Deoxyguanosine 5'-triphosphate diphosphohydrolase | H2O + dGTP(3-) ⇌ H(+) + diphosphate(3-) + dGMP(2-) | intracellular | 3.5.4.25, 3.6.1.-, 3.6.1.19, 3.6.1.23, 3.6.1.55, 3.6.1.56 | Eint_041160 | -
ATP:polynucleotide adenylyltransferase | ATP + A 3'-phosphopolynucleotide ⇌ diphosphate(3-) + A 3'-phosphopolynucleotide | intracellular | 2.7.7.19, 2.7.7.48, 2.7.7.6 | Eint_010480 or Eint_030180 or Eint_030360 or Eint_030400 or Eint_041390 or Eint_050250 or Eint_060230 or Eint_060520 or Eint_070020 or Eint_070780 or Eint_070910 or Eint_071720 or Eint_080240 or Eint_080590 or Eint_080720 or Eint_081320 or Eint_100150 or Eint_100190 or Eint_110190 or Eint_110440 or Eint_111290 | -
GTP:RNA guanylyltransferase (DNA-directed) | A 3'-phosphopolynucleotide + GTP ⇌ diphosphate(3-) + A 3'-phosphopolynucleotide | intracellular | 2.7.7.48, 2.7.7.6 | Eint_010480 or Eint_030180 or Eint_030360 or Eint_030400 or Eint_041390 or Eint_050250 or Eint_060230 or Eint_060520 or Eint_070020 or Eint_070780 or Eint_070910 or Eint_071720 or Eint_080240 or Eint_080590 or Eint_080720 or Eint_081320 or Eint_100150 or Eint_100190 or Eint_110190 or Eint_110440 or Eint_111290 | -
Deoxyadenosine 5'-triphosphate:DNA deoxynucleotidyltransferase (DNA-directed) | diphosphate(3-) + DNA ⇌ dATP + DNA | intracellular | 2.7.7.7 | Eint_050310 or Eint_051030 or Eint_051260 or Eint_080570 or Eint_090440 or Eint_090730 or Eint_101020 or Eint_101160 | -
ATP:dADP phosphotransferase | ATP + dADP ⇌ dATP + ADP | intracellular | 2.7.4.6 | Eint_061500 or Eint_090600 | -
dATP:pyruvate 2-O-phosphotransferase | pyruvate + dATP ⇌ H(+) + dADP + phosphoenolpyruvate | intracellular | 2.7.1.40 | Eint_090600 or Eint_061500 | -
2'-Deoxyadenosine 5'-diphosphate:oxidized-thioredoxin 2'-oxidoreductase | thioredoxin + ADP ⇌ thioredoxin disulfide + H2O + dADP | intracellular | 1.17.4.1 | Eint_060640 or Eint_100860 | -
ATP:dAMP phosphotransferase | dADP + ADP ⇌ ATP + dAMP | intracellular | 2.7.4.11, 2.7.4.3 | Eint_060570 | -
dGTP:pyruvate 2-O-phosphotransferase | pyruvate + dGTP(3-) ⇌ H(+) + dGDP + phosphoenolpyruvate | intracellular | 2.7.1.40 | Eint_090600 or Eint_061500 | -
ATP:dGDP phosphotransferase | H(+) + ATP + dGDP ⇌ dGTP(3-) + ADP | intracellular | 2.7.4.6 | Eint_061500 or Eint_090600 | -
Deoxyguanosine 5'-triphosphate:DNA deoxynucleotidyltransferase (DNA-directed) | diphosphate(3-) + DNA ⇌ dGTP(3-) + DNA | intracellular | 2.7.7.7 | Eint_050310 or Eint_051030 or Eint_051260 or Eint_080570 or Eint_090440 or Eint_090730 or Eint_101020 or Eint_101160 | -
Inosine 5'-triphosphate pyrophosphohydrolase | H2O + ITP(3-) ⇌ H(+) + diphosphate(3-) + IMP(2-) | intracellular | 3.6.1.-, 3.6.1.19, 3.6.1.8 | Eint_041160 | -
GTP diphosphohydrolase (diphosphate-forming) | H2O + GTP ⇌ H(+) + diphosphate(3-) + GMP(3-) | intracellular | 3.5.4.25, 3.6.1.19, 3.6.1.55, 3.6.1.8, 3.6.1.9 | Eint_041160 | -
ATP:GMP phosphotransferase | H(+) + GMP(3-) + ATP ⇌ GDP(2-) + ADP | intracellular | 2.7.4.8 | Eint_011150 | -
ATP:GDP phosphotransferase | H(+) + GTP + ADP ⇌ ATP + GDP(2-) | intracellular | 2.7.4.6, 2.7.4.8 | Eint_061500 or Eint_090600 | -
XTP pyrophosphohydrolase | H(+) + diphosphate(3-) + 5'-xanthylate(2-) ⇌ XTP(3-) + H2O | intracellular | 3.6.1.-, 3.6.1.19 | Eint_041160 | -
2'-Deoxyinosine-5'-triphosphate pyrophosphohydrolase | dITP + H2O ⇌ H(+) + diphosphate(3-) + dIMP | intracellular | 3.6.1.-, 3.6.1.19 | Eint_041160 | -
ATP:ADP phosphatransferase | ATP + ADP ⇌ ATP + ADP | intracellular | 2.4.2.12, 2.7.4.6, 3.6.4.10 | Eint_061500 or Eint_090600 | -
ATP:AMP phosphotransferase | AMP + ATP ⇌ 2 ADP | intracellular | 2.7.4.3 | Eint_060570 | -
ATP:IDP phosphotransferase | H(+) + ATP + IDP ⇌ ITP(3-) + ADP | intracellular | 2.7.4.6 | Eint_061500 | -
ATP:dIDP phosphotransferase | dIDP + ATP ⇌ dITP + ADP | intracellular | 2.7.4.6 | Eint_061500 | -
P1,P3-bis(5'-adenosyl)-triphosphate adenylohydrolase | H2O + P(1),P(3)-bis(5'-adenosyl) triphosphate(4-) ⇌ 2 H(+) + AMP + ADP | intracellular | 3.6.1.29 | Eint_100420 | -

Genes: Eint_090600, Eint_061500, Eint_060640, Eint_100860, Eint_010480, Eint_030180, Eint_030360, Eint_030400, Eint_041390, Eint_050250, Eint_060230, Eint_060520, Eint_070020, Eint_070780, Eint_070910, Eint_071720, Eint_080240, Eint_080590, Eint_080720, Eint_081320, Eint_100150, Eint_100190, Eint_110190, Eint_110440, Eint_111290, Eint_050310, Eint_051030, Eint_051260, Eint_080570, Eint_090440, Eint_090730, Eint_101020, Eint_101160, Eint_060570, Eint_011150, Eint_041160, Eint_100420